# Amino acid metabolism > biosynthesis > glutamate family > glutamate-derived amino acids > ornithine > N-acetylglutamate synthase

Organism: Saccharum spontaneum
Source: MapMan bin assignment (PLAZA 5.0)

Genes assigned to this bin (6):
- Sspon.01G0013010-1P
- Sspon.01G0013010-3C
- Sspon.01G0013010-1A
- Sspon.01G0040630-1B
- Sspon.01G0013010-4D
- Sspon.01G0013010-2B

Identifier: 4.1.1.1.1.1
Parent bin: Amino acid metabolism > biosynthesis > glutamate family > glutamate-derived amino acids > ornithine
